PTBP2: predicted functional interactions
Reactome functional interaction network. Organism: Homo sapiens.

- PTBP2 has a predicted functional interaction (classifier score) with CELF1 (0.93), HNRNPD (0.91), HNRNPL (0.91), KHSRP (0.91), PTBP1 (0.93), PTBP3 (0.94), PUF60 (0.93), QKI (0.95), SNRPA (0.93).